Lipid metabolism > glycerolipid biosynthesis > diacylglycerol > phosphatidate phosphatase (LPP-alpha)
Citrus clementina, MapMan bin assignment (PLAZA 5.0)

Identifier: 5.2.2.1
Parent bin: Lipid metabolism > glycerolipid biosynthesis > diacylglycerol

Genes assigned to this bin (3):
- LOC18038339 (lipid phosphate phosphatase 2)
- LOC18052359 (lipid phosphate phosphatase 2)
- LOC18052360 (lipid phosphate phosphatase 2)
